microRNA family: miR-24-3p (seed GGCUCAG)
Species: Macaca mulatta
Database: TargetScanHuman 8.0
Description: Members: mml-miR-24-3p UGGCUCAGUUCAGCAGGAACAG
Method: default predictions from seed matches in 3' UTRs; a lower score predicts stronger repression; sites lie in this species' sequence aligned to the human 3' UTR, and genes are matched by the human symbol

Cumulative weighted context++ score -0.4 or lower (113):
- KCTD2 (potassium channel tetramerization domain containing 2)
- RHBDL1 (rhomboid like 1)
- UGCG (UDP-glucose ceramide glucosyltransferase)
- GNE (glucosamine (UDP-N-acetyl)-2-epimerase/N-acetylmannosamine kinase)
- RNF138 (ring finger protein 138)
- LMBR1L (limb development membrane protein 1 like)
- C12orf43
- TRIM55 (tripartite motif containing 55)
- IFNG (interferon gamma)
- TAF7L (TATA-box binding protein associated factor 7 like)
- IL1A (interleukin 1 alpha)
- KCTD21 (potassium channel tetramerization domain containing 21)
- ARK2C (arkadia (RNF111) C-terminal like ring finger ubiquitin ligase 2C)
- ABCB9 (ATP binding cassette subfamily B member 9)
- CCDC85C (coiled-coil domain containing 85C)
- FASLG (Fas ligand)
- MIDN (midnolin)
- DNAL4 (dynein axonemal light chain 4)
- ACVR1B (activin A receptor type 1B)
- SLC12A6 (solute carrier family 12 member 6)
- TRPC4AP (transient receptor potential cation channel subfamily C member 4 associated protein)
- SLC19A2 (solute carrier family 19 member 2)
- MIX23 (mitochondrial matrix import factor 23)
- GPRASP1 (G protein-coupled receptor associated sorting protein 1)
- TTC9C (tetratricopeptide repeat domain 9C)
- LIMD2 (LIM domain containing 2)
- STX5 (syntaxin 5)
- AC005003.1
- TMEM161B (transmembrane protein 161B)
- POLR3D (RNA polymerase III subunit D)
- GBA2 (glucosylceramidase beta 2)
- PRKCH (protein kinase C eta)
- STC2 (stanniocalcin 2)
- VXN (vexin)
- SNTB1 (syntrophin beta 1)
- CALCR (calcitonin receptor)
- SSR1 (signal sequence receptor subunit 1)
- CITED4 (Cbp/p300 interacting transactivator with Glu/Asp rich carboxy-terminal domain 4)
- MRPL34 (mitochondrial ribosomal protein L34)
- G6PD (glucose-6-phosphate dehydrogenase)
- BLOC1S3 (biogenesis of lysosomal organelles complex 1 subunit 3)
- PLOD2 (procollagen-lysine,2-oxoglutarate 5-dioxygenase 2)
- SCML1 (Scm polycomb group protein like 1)
- PSCA (prostate stem cell antigen)
- FAM78B (family with sequence similarity 78 member B)
- MNT (MAX network transcriptional repressor)
- SBK1 (SH3 domain binding kinase 1)
- C17orf100
- CDKN1B (cyclin dependent kinase inhibitor 1B)
- PNPO (pyridoxamine 5'-phosphate oxidase)
- GPAT3 (glycerol-3-phosphate acyltransferase 3)
- SCAMP5 (secretory carrier membrane protein 5)
- FGF11 (fibroblast growth factor 11)
- SNN (stannin)
- HOXC12 (homeobox C12)
- TSPAN14 (tetraspanin 14)
- PDGFRB (platelet derived growth factor receptor beta)
- KIAA0226
- DALRD3 (DALR anticodon binding domain containing 3)
- TMEM92 (transmembrane protein 92)
- AMOTL2 (angiomotin like 2)
- PIM2 (Pim-2 proto-oncogene, serine/threonine kinase)
- BCL2L11 (BCL2 like 11)
- MANBAL (mannosidase beta like)
- KCNIP1 (potassium voltage-gated channel interacting protein 1)
- TSC22D2 (TSC22 domain family member 2)
- VSTM4 (V-set and transmembrane domain containing 4)
- APBA1 (amyloid beta precursor protein binding family A member 1)
- ANKRD65 (ankyrin repeat domain 65)
- BBC3 (BCL2 binding component 3)
- AVL9 (AVL9 cell migration associated)
- RAB37 (RAB37, member RAS oncogene family)
- RAB3IL1 (RAB3A interacting protein like 1)
- BHLHE22 (basic helix-loop-helix family member e22)
- PER2 (period circadian regulator 2)
- SMAGP (small cell adhesion glycoprotein)
- H2AX (H2A.X variant histone)
- TOP1 (DNA topoisomerase I)
- MLEC (malectin)
- KCNK2 (potassium two pore domain channel subfamily K member 2)
- CLTCL1 (clathrin heavy chain like 1)
- NFXL1 (nuclear transcription factor, X-box binding like 1)
- FST (follistatin)
- ADD2 (adducin 2)
- BMP8B (bone morphogenetic protein 8b)
- C8orf58
- MARCKSL1 (MARCKS like 1)
- IFFO2 (intermediate filament family orphan 2)
- HNRNPA1 (heterogeneous nuclear ribonucleoprotein A1)
- WNT8B (Wnt family member 8B)
- LIPT2 (lipoyl(octanoyl) transferase 2)
- NFASC (neurofascin)
- KLF8 (KLF transcription factor 8)
- NEFM (neurofilament medium chain)
- MARCHF3 (membrane associated ring-CH-type finger 3)
- GBX2 (gastrulation brain homeobox 2)
- TMEM115 (transmembrane protein 115)
- POPDC1 (popeye domain cAMP effector 1)
- DNAJB12 (DnaJ heat shock protein family (Hsp40) member B12)
- MBD6 (methyl-CpG binding domain protein 6)
- RAP1A (RAP1A, member of RAS oncogene family)
- REEP2 (receptor accessory protein 2)
- ISM2 (isthmin 2)
- ZNF654 (zinc finger protein 654)
- SIRPA (signal regulatory protein alpha)
- CYB561D1 (cytochrome b561 family member D1)
- RAP2C (RAP2C, member of RAS oncogene family)
- CCT3 (chaperonin containing TCP1 subunit 3)
- ATG4A (autophagy related 4A cysteine peptidase)
- NR6A1 (nuclear receptor subfamily 6 group A member 1)
- HNF1B (HNF1 homeobox B)
- MAPK7 (mitogen-activated protein kinase 7)
- RAP1B (RAP1B, member of RAS oncogene family)

Score from -0.4 to -0.2 (249):
AAK1, ABHD2, ACSL6, ADD3, ADM, ADORA2A, AGFG2, AGO3, AL590822.1, ANAPC15, ANGPT4, AP1AR, AP1M2, APPL2, ARHGEF5, ARID5B, ATAD2B, ATXN7L3, ATXN7L3B, B3GNT1, BBS1, BCL2L2, BEST4, BMF, BZW1,
C1orf131, C3orf65, C4H6orf47, CACHD1, CAMK2B, CCDC74A, CCL4, CCL4L1, CD164L2, CD28, CDC14A, CDH7, CDKN1C, CDX2, CERS3, CHMP7, CMTM4, CNOT6, CREBL2, CSF1R, CSK, CSNK1G1, CSRNP1, CTU2, DAZAP1,
DBNL, DCAF11, DCAF16, DEDD, DENND10, DENND2C, DENND4B, DHX33, DIO3, DLGAP4, DMRTA2, DND1, DUSP16, DUSP8, DYRK2, EBF2, EDA, ELF3, ELL, ELP5, ENTPD6, ERBB3, ETS1, FAM168B, FANCE,
FBXO24, FBXW4, FCGRT, FERMT1, FGFBP3, FOXN1, FSCN1, GABBR2, GABRA4, GBA1, GDF11, GPR61, GRINA, GRIP1, GUCD1, GUCY1A1, HAUS5, HEG1, HIC2, HRH1, HRK, HSPBAP1, HTRA3, IRF1, KCNB1,
KCNJ2, KCNK6, KIF21B, KLF6, KLHL1, KLHL3, KMT5C, KNSTRN, KPNA3, KRT71, L3MBTL2, LAMB3, LAMTOR4, LIMK2, LOC706216, LOC708994, LRFN2, LRRC58, LUC7L, LYRM1, LYVE1, MARK4, MATR3, MBOAT1, MBTPS2,
MCUR1, MED22, MEIS2, MEOX1, MIA3, MMP16, MOB3C, MRC2, MRPL4, MTMR14, MXI1, MYO18A, MYORG, MYPN, NAGA, NAIF1, NCKAP5L, NDRG4, NEK4, NEUROD1, NHERF1, NID1, NIPSNAP1, NR5A1, NREP,
NRP1, NSD2, OLR1, OTUD5, PAK4, PCDH10, PEA15, PER1, PHF7, PIGG, PIGS, PIK3R3, PIM1, PLCL2, PLK3, PLXNA3, POLR3H, POMGNT1, PROX2, PRSS27, PRSS8, PTGER4, PTPRD, PTPRF, PURA,
PXK, QTMAN, RAB15, RAB5B, RAB8A, RANBP10, RAP2A, RASA1, RASD2, RBBP4, RBM27, RCN3, REEP1, RMI2, RNF11, RNF150, RNF2, RNF40, RPS6KB1, RSBN1L, S100A11, S1PR1, SAMD10, SCARB1, SELENON,
SEMA4A, SEMA4B, SEMA4G, SESN1, SFXN5, SHISAL1, SIAH3, SLC16A2, SLC26A10, SLC5A6, SNCAIP, SNX27, SOST, SOX7, SP6, SSTR1, ST3GAL1, STX17, STX6, SYS1, TBC1D22B, TEDC2, TMED8, TMEM121B, TMEM216,
TMEM75, TRMT10B, TRPM6, TSHZ1, TSPAN33, TTC17, TYRO3, UCP2, UQCC1, USP2, VASH1, VCPIP1, VGLL3, VPS28, VTI1A, WNT4, WRNIP1, YBX2, YOD1, ZCCHC24, ZNF217, ZNF395, ZNF697, ZNF740

Score weaker than -0.2, or not scored (362):
FRK, ZCCHC14, MAFG, PIAS2, RNF8, SOCS6, PHB2, PLEKHM3, SCML2, CCDC117, SP1, ACSBG1, CENPP, WNK2, SBF2, EDAR, PTGFRN, DLC1, NKAP, MMP14, CHD5, SLC7A6OS, ARSA, KIAA2018, TLL1,
LARP1, MCC, CCDC160, CCDC171, FZD5, KDM5A, UTP25, PGM3, AGPS, GLG1, PURB, SECISBP2, VPS4A, MED13, SCRT2, ZER1, SEM1, DHX30, GAD1, TMEM161A, AGO1, DCP2, TSHZ2, DCUN1D1, ANGEL1,
CLCN5, CAMK2D, DDI2, PEX19, COL23A1, CXADR, CALN1, SEMA6A, KLC2, NPTX1, AGPAT3, SKIDA1, ARPC4-TTLL3, SEMA6C, BSND, FLAD1, BNIP3L, PLEKHA6, LPP, GSK3B, SMARCD1, SLC8A1, BCKDK, TENT5C, LIMD1,
SH3PXD2A, GAS7, ATF7IP, INSIG1, MMS19, ARHGAP44, PML, CHIC1, SPTLC2, DCBLD2, SLC23A3, UCK2, SNX13, ATP2A2, ERC2, KIAA1239, NAV2, MYLK, PHLPP2, AQR, KCTD3, AKAP5, TMEM9, LIG3, GIGYF1,
OCIAD2, ARHGAP19, SCEL, SLC35E1, EPHA8, NEDD4L, CLCN3, COMTD1, ACAN, DIAPH1, MRTFB, MDN1, CHST11, DCHS1, B3GALT5, SRL, ANKRD52, EXOC5, FBXL19, PSD4, PPL, KAT6B, PPM1D, LMNB2, SRCIN1,
EPB41L1, STK10, XKR4, MOB1B, SEMA7A, SNX1, OSBP, NFIB, KIAA1549L, ABRAXAS2, CLSPN, BACE1, CXCR5, TRIM71, TENM1, MBD5, MCTP2, DDN, PHC1, SH2D4A, FCRLB, SHROOM2, ARHGAP26, ZMYM3, NCOA1,
KIF2A, PPIL6, ETNK1, IPMK, PLEKHH2, GFPT1, PRDM1, EDC3, HAS3, WNT2B, KIAA0087, PROX1, GRAMD1B, NEMP2, PARL, TMEM50B, C20orf112, KAT6A, ARSB, ATP2B1, SPATS2L, KHNYN, MTMR3, PDP2, NEK6,
NLN, ARFGEF1, SAMD4B, TP53INP1, SRRM3, WDR55, EML6, PIGV, KCMF1, MROH8, ATL2, MATN3, ATP1B2, EBF3, PPP1R9A, LAMC1, GPANK1, MAGI1, EIF5, KLHL15, CELF2, LOX, ADCY9, EML4, FNDC5,
PLA2G2C, TOMM40, NOVA2, NDUFAF5, CNTFR, RIT1, TECPR2, XPO4, AXL, ZNF24, UBN2, TGIF2, KHK, HIF1AN, PMEPA1, UBE2K, C1orf168, FAM20B, TENT5A, ROR1, FAM78A, DCUN1D5, HIC1, GPC4, BSN,
GRIK3, ATP6V0A2, KIAA1614, NDST1, ARHGAP19-SLIT1, LRIG2, WAPL, FAM149B1, DCLK3, NDUFA7, CSRNP2, RALA, FGFR3, PCBP2, C17orf85, ARHGAP31, SLC41A1, AGO4, DTNA, RARG, RIMS2, CCDC180, MEX3A, TMEM151B, RGP1,
REPS2, SRGAP2, IGFN1, MTHFR, AREL1, ZMAT3, MYO1E, NDUFAF4, DKFZP761J1410, PLAG1, RC3H1, GK5, TYSND1, ARID2, ADAM12, RAB5C, WDTC1, SPECC1, IL1R1, COL26A1, NLK, RAD54L2, GAB2, MMAB, SSH3,
DNAH10OS, SCN3A, RALY, CXXC1, RER1, CCN4, NRP2, CDV3, RAB11FIP1, SOCS4, LMTK2, KPNA4, LBR, ANK3, GIT1, LHFPL2, MKX, EVX1, CRY2, STRN, TBC1D30, ASXL2, MAPKBP1, IGFBP5, TAOK1,
PDGFRA, CNN2, ABI2, WIZ, EYA4, RRP12, PLXDC2, PACS1, NUDT21, DVL3, BCL2L12, KDM5B, KLHL24, PRKRIP1, SLC7A6, TCERG1, DAGLA, FDXR, PKDCC, PCDH17, TNKS, PDE3A, PLEKHO2, AP2B1, ZDHHC14,
AL590483.1, SZRD1, ACACB, CBX5, PELI3, ZC3H8, SPIN1, MB21D2, GMPPB, CASTOR2, RAB3D, XYLT1, FURIN, MGAT4A, PIANP, NPAT, ZBTB20, RBP4, TOGARAM2, BTAF1, LRCH3, ADCYAP1R1, TNFSF8, MEF2A, GALNT10,
NET1, DLL1, GARRE1, SMG6, RNF24, BRD1, EXOG, NFAT5, FAM107B, KLHL18, NUDT3, SRRD
